A KEGG organism pathway
Organism: Shewanella avicenniae (Prokaryotes > Bacteria > other Gammaproteobacteria > Shewanella)
Derived from the reference map by orthology, which does not show that the pathway is active here.
Only part of this genome's gene assignments is listed here.

[Reactions]
- L-Asparagine => L-Aspartate. L-Asparagine + H2O <=> L-Aspartate + Ammonia (R00485, EC 3.5.1.1). Catalysed by L-asparaginase: ansA (JYB87_08440); L-asparaginase / beta-aspartyl-peptidase: JYB87_08310.
- 3-Cyano-L-alanine => gamma-Glutamyl-beta-cyanoalanine. 3-Cyano-L-alanine + L-Glutamate <=> gamma-Glutamyl-beta-cyanoalanine + H2O (R03970, EC 2.3.2.2). Catalysed by gamma-glutamyltranspeptidase / glutathione hydrolase: ggt (JYB87_03140), ggt (JYB87_14280).
- 3-Aminopropiononitrile => gamma-Glutamyl-beta-aminopropiononitrile. 3-Aminopropiononitrile + L-Glutamate <=> gamma-Glutamyl-beta-aminopropiononitrile + H2O (R03971, EC 2.3.2.2). Catalysed by gamma-glutamyltranspeptidase / glutathione hydrolase: ggt.
- Dhurrin => (S)-4-Hydroxymandelonitrile. Dhurrin + H2O <=> (S)-4-Hydroxymandelonitrile + beta-D-Glucose (R10035, EC 3.2.1.21). Catalysed by beta-glucosidase: JYB87_02675.
- Glycine <=> L-Serine. 5,10-Methylenetetrahydrofolate + Glycine + H2O <=> Tetrahydrofolate + L-Serine (R00945, EC 2.1.2.1). Catalysed by glycine hydroxymethyltransferase: JYB87_13820.
- Prunasin => Mandelonitrile. Prunasin + H2O <=> Mandelonitrile + D-Glucose (R02558, EC 3.2.1.21). Catalysed by beta-glucosidase: JYB87_02675.
- Amygdalin => Prunasin. Prunasin + D-Glucose <=> Amygdalin + H2O (R02985, EC 3.2.1.21). Catalysed by beta-glucosidase: JYB87_02675.
- Lotaustralin => (2R)-2-Hydroxy-2-methylbutanenitrile. Lotaustralin + H2O <=> (2R)-2-Hydroxy-2-methylbutanenitrile + beta-D-Glucose (R10039, EC 3.2.1.21). Catalysed by beta-glucosidase: JYB87_02675.
- Linamarin => Acetone cyanohydrin. Linamarin + H2O <=> Acetone cyanohydrin + beta-D-Glucose (R10040, EC 3.2.1.21). Catalysed by beta-glucosidase: JYB87_02675.

Name of this pathway: Cyanoamino acid metabolism - Shewanella avicenniae
KEGG pathway savi00460
Class: Metabolism > Metabolism of other amino acids
